EMBL GEMs Jannaschia rubra CECT 5088: Fatty acid activation
Organism: Jannaschia rubra CECT 5088
3 reactions and 3 genes.
The model file names no subsystems; reactions are grouped by the subsystem or pathway that their identifiers have in BiGG, VMH, KEGG or MetaCyc, so a group may be only a fragment of its pathway.

- ATP + CoA + Hexadecanoate (n-C16:0) => AMP + Palmitoyl-CoA (n-C16:0CoA) + Diphosphate in the cytosol. Fatty acid  CoA ligase  hexadecanoate (EC 6.2.1.3), encoded by WP_055681259.1 or WP_055681567.1 or WP_055682897.1.
- ATP + CoA + Hexadecenoate (n-C16:1) => AMP + Hexadecenoyl-CoA (n-C16:1CoA) + Diphosphate in the cytosol. Fatty acid  CoA ligase  hexadecenoate, encoded by WP_055681259.1 or WP_055681567.1.
- ATP + CoA + Octadecenoate (n-C18:1) => AMP + Octadecenoyl-CoA (n-C18:1CoA) + Diphosphate in the cytosol. Fatty acid  CoA ligase  octadecenoate, encoded by WP_055681259.1 or WP_055681567.1.

Genes: WP_055681259.1, WP_055681567.1, WP_055682897.1